# base excision repair pathway

Organism: Sus scrofa
Source: Rat Genome Database Pathway Ontology annotations
Evidence codes: ISO sequence orthology

The base excision repair pathway involves the identification and removal of a damaged base followed by its replacement with the correct nucleotide and ligation of the break in the strand.

Genes annotated directly (2):
- OGG1 (8-oxoguanine DNA glycosylase): ISO PMID:16221808
- XRCC1 (X-ray repair cross complementing 1): ISO PMID:16221808

Identifier: PW:0000129
Parent terms: is a single-strand DNA repair pathway
